Pathway: Porphyrin metabolism - Candidatus Chlamydia sanziniae
KEGG pathway csaz00860
Organism: Candidatus Chlamydia sanziniae (Prokaryotes > Bacteria > Chlamydiota > Chlamydia)
Projected from a reference pathway through KEGG orthologs, so not all of it need apply to this organism.
Class: Metabolism > Metabolism of cofactors and vitamins

Porphyrins are a group of chemical compounds with the backbone ring structure consisting of four linked pyrrole units. Metal complexes of porphyrins, as well as those of corrinoids with the one-carbon shorter ring structure, play important biological roles. They include iron-containing heme, magnesium-containing chlorophyll, nickel-containing coenzyme F430 and cobalt-containing cobamide (such as vitamin B12 coenzyme) as shown in this map.

Heme biosynthesis, plants and bacteria, glutamate => heme (module M00121, complete in this genome)
1) L-Glutamate => L-Glutamyl-tRNA(Glu). tRNA(Glu) + L-Glutamate + ATP <=> L-Glutamyl-tRNA(Glu) + Diphosphate + AMP (R05578, EC 6.1.1.17). Catalysed by glutamyl-tRNA synthetase: Cs308_0185.
2) L-Glutamyl-tRNA(Glu) => (S)-4-Amino-5-oxopentanoate. L-Glutamyl-tRNA(Glu) + NADPH + H+ <=> (S)-4-Amino-5-oxopentanoate + tRNA(Glu) + NADP+ (R04109, EC 1.2.1.70). Catalysed by glutamyl-tRNA reductase: Cs308_0349.
3) (S)-4-Amino-5-oxopentanoate => 5-Aminolevulinate. 5-Aminolevulinate <=> (S)-4-Amino-5-oxopentanoate (R02272, EC 5.4.3.8). Catalysed by glutamate-1-semialdehyde 2,1-aminomutase: Cs308_0750.
4) 5-Aminolevulinate => Porphobilinogen. 2 5-Aminolevulinate <=> Porphobilinogen + 2 H2O (R00036, EC 4.2.1.24). Catalysed by porphobilinogen synthase: Cs308_0376.
5) Porphobilinogen => Hydroxymethylbilane. 4 Porphobilinogen + H2O <=> Hydroxymethylbilane + 4 Ammonia (R00084, EC 2.5.1.61). Catalysed by hydroxymethylbilane synthase: Cs308_0011.
6) Hydroxymethylbilane => Uroporphyrinogen III. Hydroxymethylbilane <=> Uroporphyrinogen III + H2O (R03165, EC 4.2.1.75). Catalysed by uroporphyrinogen-III synthase: Cs308_0146.
7) Uroporphyrinogen III => Coproporphyrinogen III. Uroporphyrinogen III <=> Coproporphyrinogen III + 4 CO2 (R03197, EC 4.1.1.37). Catalysed by uroporphyrinogen decarboxylase: Cs308_0518.
8) Coproporphyrinogen III => Protoporphyrinogen IX. Coproporphyrinogen III + 2 S-Adenosyl-L-methionine <=> Protoporphyrinogen IX + 2 CO2 + 2 L-Methionine + 2 5'-Deoxyadenosine (R06895, EC 1.3.98.3). Catalysed by oxygen-independent coproporphyrinogen III oxidase: Cs308_0517.
9) Protoporphyrinogen IX => Protoporphyrin. Protoporphyrinogen IX + 3 Oxygen <=> Protoporphyrin + 3 Hydrogen peroxide (R03222, EC 1.3.3.4). Catalysed by protoporphyrinogen/coproporphyrinogen III oxidase: Cs308_0516.
10) Protoporphyrin => Heme. Protoporphyrin + Fe2+ <=> Heme + 2 H+ (R00310, EC 4.98.1.1). Catalysed by protoporphyrin/coproporphyrin ferrochelatase: Cs308_0231.

Heme biosynthesis, bacteria, glutamyl-tRNA => coproporphyrin III => heme (module M00926, partly present)
1) L-Glutamyl-tRNA(Glu) => (S)-4-Amino-5-oxopentanoate. Reaction R04109 (Cs308_0349), as in step 2 of module M00121.
2) (S)-4-Amino-5-oxopentanoate => 5-Aminolevulinate. Reaction R02272 (Cs308_0750), as in step 3 of module M00121.
3) 5-Aminolevulinate => Porphobilinogen. Reaction R00036 (Cs308_0376), as in step 4 of module M00121.
4) Porphobilinogen => Hydroxymethylbilane. Reaction R00084 (Cs308_0011), as in step 5 of module M00121.
5) Hydroxymethylbilane => Uroporphyrinogen III. Reaction R03165 (Cs308_0146), as in step 6 of module M00121.
6) Uroporphyrinogen III => Coproporphyrinogen III. Reaction R03197 (Cs308_0518), as in step 7 of module M00121.
7) Coproporphyrinogen III => Coproporphyrin III. Coproporphyrinogen III + 3 Oxygen <=> Coproporphyrin III + 3 Hydrogen peroxide (R04178, EC 1.3.3.15). Catalysed by protoporphyrinogen/coproporphyrinogen III oxidase: Cs308_0516.
8) Coproporphyrin III => Fe-coproporphyrin III. Fe-coproporphyrin III + 2 H+ <=> Coproporphyrin III + Fe2+ (R11329, EC 4.99.1.9). Catalysed by protoporphyrin/coproporphyrin ferrochelatase: Cs308_0231.
9) Fe-coproporphyrin III => Heme. Reaction R11522. No gene is listed for this step.

Further reactions
  Uroporphyrinogen I => Coproporphyrinogen I. Uroporphyrinogen I <=> Coproporphyrinogen I + 4 CO2 (R04972, EC 4.1.1.37). Catalysed by uroporphyrinogen decarboxylase: Cs308_0518.

Modules complete in this genome
  Heme biosynthesis, plants and bacteria, glutamate => heme (M00121)
